Clusters of the STRING functional association network
Organism: Aspergillus sclerotialis
Each line gives the genes, then the name.

PHISCL_08912 (Uncharacterized protein); PHISCL_08879 (Histone-like transcription factor); PHISCL_06416 (CBFD_NFYB_HMF domain-containing protein); PHISCL_05376 (BZIP transcription factor HapX); PHISCL_01115 (CCAAT-binding factor complex subunit) -> CCAAT-binding factor complex, and Positive regulation of transcription from RNA polymerase II promoter in response to stress
PHISCL_09562 (Homeobox transcription factor); PHISCL_07650 (Uncharacterized protein); PHISCL_06345 (DNA repair protein); PHISCL_03883 (Clock controled protein); PHISCL_03161 (Transcription factor); PHISCL_03901 (RPEL repeat protein) -> Mixed, incl. HEAT repeat, and Transcription factor, MADS-box
PHISCL_09327 (Uncharacterized protein); PHISCL_06442 (Uncharacterized protein); PHISCL_05625 (Uncharacterized protein); PHISCL_05698 (Protein FMP21, mitochondrial); PHISCL_03510 (Uncharacterized protein); PHISCL_03310 (Uncharacterized protein); PHISCL_02823 (Antibiotic biosynthesis monooxygenase); PHISCL_07128 (Uncharacterized protein); PHISCL_04536 (Uncharacterized protein); PHISCL_05262 (Uncharacterized protein) -> Mixed, incl. Transcriptional activity of SMAD2/SMAD3:SMAD4 heterotrimer, and Antibiotic biosynthesis monooxygenase
PHISCL_09327 (Uncharacterized protein); PHISCL_03510 (Uncharacterized protein); PHISCL_03310 (Uncharacterized protein); PHISCL_02823 (Antibiotic biosynthesis monooxygenase); PHISCL_05262 (Uncharacterized protein) -> Mixed, incl. Antibiotic biosynthesis monooxygenase, and Protein of unknown function DUF3405
PHISCL_08978 (Uncharacterized protein); PHISCL_08581 (Homeobox); PHISCL_07451 (Transcription factor RfeD); PHISCL_07387 (B-zip transcription factor); PHISCL_07452 (Transcription factor RfeD); PHISCL_05908 (PHD and RING finger); PHISCL_11012 (Homeobox); PHISCL_08742 (Uncharacterized protein); PHISCL_05466 (Uncharacterized protein); PHISCL_03906 (UPF0183 domain protein); PHISCL_07567 (Uncharacterized protein); PHISCL_01908 (Nbl1_Borealin_N domain-containing protein); PHISCL_02240 (Uncharacterized protein) -> Mixed, incl. Homeobox, and Cellular response to glucose starvation
PHISCL_08978 (Uncharacterized protein); PHISCL_07387 (B-zip transcription factor); PHISCL_03906 (UPF0183 domain protein); PHISCL_07567 (Uncharacterized protein); PHISCL_02240 (Uncharacterized protein) -> Mixed, incl. Cellular response to glucose starvation, and Homeobox KN domain
PHISCL_08581 (Homeobox); PHISCL_07451 (Transcription factor RfeD); PHISCL_07452 (Transcription factor RfeD); PHISCL_05908 (PHD and RING finger); PHISCL_11012 (Homeobox); PHISCL_01908 (Nbl1_Borealin_N domain-containing protein) -> Mixed, incl. Homeobox, and Zinc finger, PHD-type, conserved site
PHISCL_10387 (Uncharacterized protein); PHISCL_09775 (Actin-interacting protein); PHISCL_09463 (Pantoate-beta-alanine ligase); PHISCL_09413 (RTA1 domain protein); PHISCL_09213 (Uncharacterized protein); PHISCL_08893 (Uncharacterized protein); PHISCL_08640 (Uncharacterized protein); PHISCL_06851 (FNIP_N domain-containing protein); PHISCL_06323 (Uncharacterized protein); PHISCL_07086 (Fungal hydrophobin); PHISCL_05922 (2-dehydropantoate 2-reductase); PHISCL_06443 (Uncharacterized protein); PHISCL_05790 (Uncharacterized protein); PHISCL_05645 (Uncharacterized protein); PHISCL_05357 (Zn(2)-C6 fungal-type domain-containing protein); PHISCL_04415 (Transcription factor); PHISCL_04465 (Uncharacterized protein); PHISCL_06057 (Uncharacterized protein); PHISCL_04246 (2-dehydropantoate 2-reductase); PHISCL_04332 (2-dehydropantoate 2-reductase); PHISCL_09410 (Uncharacterized protein); PHISCL_09212 (Cytokinesis protein sepA); PHISCL_05500 (N-acetyltransferase domain-containing protein); PHISCL_03752 (SH3 domain protein); PHISCL_09397 (Sucrase ferredoxin domain-containing protein); PHISCL_08224 (Cell polarity protein); PHISCL_08099 (Uncharacterized protein); PHISCL_06373 (Cytokinesis protein sepA); PHISCL_02435 (GNAT family acetyltransferase); PHISCL_07923 (2-dehydropantoate 2-reductase); PHISCL_02549 (Uncharacterized protein); PHISCL_01725 (Resistance protein); PHISCL_03315 (Morphogenesis protein); PHISCL_01918 (RTA1 domain protein); PHISCL_01152 (Uncharacterized protein); PHISCL_00960 (RTA1 domain protein); PHISCL_01326 (Isoflavone reductase family protein); PHISCL_05359 (NmrA-like family); PHISCL_03979 (Uncharacterized protein); PHISCL_03559 (Acetyltransferase GNAT family); PHISCL_03938 (Fumarylacetoacetate FAA hydrolase family); PHISCL_01757 (3-methyl-2-oxobutanoate hydroxymethyltransferase); PHISCL_02101 (RTA1 domain protein); PHISCL_01817 (RTA1 domain protein); PHISCL_00165 (N-acetyltransferase domain-containing protein) -> Mixed, incl. Pantothenate and CoA biosynthesis, and Cell-cell adhesion via plasma-membrane adhesion molecules
PHISCL_10387 (Uncharacterized protein); PHISCL_09775 (Actin-interacting protein); PHISCL_09463 (Pantoate-beta-alanine ligase); PHISCL_09413 (RTA1 domain protein); PHISCL_09213 (Uncharacterized protein); PHISCL_08893 (Uncharacterized protein); PHISCL_08640 (Uncharacterized protein); PHISCL_06851 (FNIP_N domain-containing protein); PHISCL_06323 (Uncharacterized protein); PHISCL_07086 (Fungal hydrophobin); PHISCL_05922 (2-dehydropantoate 2-reductase); PHISCL_06443 (Uncharacterized protein); PHISCL_05790 (Uncharacterized protein); PHISCL_05645 (Uncharacterized protein); PHISCL_04415 (Transcription factor); PHISCL_04465 (Uncharacterized protein); PHISCL_06057 (Uncharacterized protein); PHISCL_04246 (2-dehydropantoate 2-reductase); PHISCL_04332 (2-dehydropantoate 2-reductase); PHISCL_09410 (Uncharacterized protein); PHISCL_09212 (Cytokinesis protein sepA); PHISCL_03752 (SH3 domain protein); PHISCL_09397 (Sucrase ferredoxin domain-containing protein); PHISCL_08224 (Cell polarity protein); PHISCL_08099 (Uncharacterized protein); PHISCL_06373 (Cytokinesis protein sepA); PHISCL_02435 (GNAT family acetyltransferase); PHISCL_07923 (2-dehydropantoate 2-reductase); PHISCL_02549 (Uncharacterized protein); PHISCL_03315 (Morphogenesis protein); PHISCL_01918 (RTA1 domain protein); PHISCL_01152 (Uncharacterized protein); PHISCL_00960 (RTA1 domain protein); PHISCL_01326 (Isoflavone reductase family protein); PHISCL_03979 (Uncharacterized protein); PHISCL_03559 (Acetyltransferase GNAT family); PHISCL_03938 (Fumarylacetoacetate FAA hydrolase family); PHISCL_01757 (3-methyl-2-oxobutanoate hydroxymethyltransferase); PHISCL_02101 (RTA1 domain protein); PHISCL_01817 (RTA1 domain protein) -> Mixed, incl. Pantothenate and CoA biosynthesis, and Cell-cell adhesion via plasma-membrane adhesion molecules
PHISCL_10387 (Uncharacterized protein); PHISCL_09775 (Actin-interacting protein); PHISCL_09213 (Uncharacterized protein); PHISCL_08893 (Uncharacterized protein); PHISCL_08640 (Uncharacterized protein); PHISCL_06851 (FNIP_N domain-containing protein); PHISCL_06323 (Uncharacterized protein); PHISCL_07086 (Fungal hydrophobin); PHISCL_05790 (Uncharacterized protein); PHISCL_05645 (Uncharacterized protein); PHISCL_04415 (Transcription factor); PHISCL_06057 (Uncharacterized protein); PHISCL_09410 (Uncharacterized protein); PHISCL_09212 (Cytokinesis protein sepA); PHISCL_03752 (SH3 domain protein); PHISCL_09397 (Sucrase ferredoxin domain-containing protein); PHISCL_08224 (Cell polarity protein); PHISCL_08099 (Uncharacterized protein); PHISCL_06373 (Cytokinesis protein sepA); PHISCL_02435 (GNAT family acetyltransferase); PHISCL_07923 (2-dehydropantoate 2-reductase); PHISCL_02549 (Uncharacterized protein); PHISCL_03315 (Morphogenesis protein); PHISCL_01918 (RTA1 domain protein); PHISCL_01152 (Uncharacterized protein); PHISCL_00960 (RTA1 domain protein); PHISCL_01326 (Isoflavone reductase family protein); PHISCL_03979 (Uncharacterized protein); PHISCL_03559 (Acetyltransferase GNAT family); PHISCL_03938 (Fumarylacetoacetate FAA hydrolase family) -> Mixed, incl. Cell-cell adhesion via plasma-membrane adhesion molecules, and Small GTPase binding
